Pathway: Citrate cycle (TCA cycle) - Brevibacillus aydinogluensis
KEGG pathway bayd00020
Organism: Brevibacillus aydinogluensis (Prokaryotes > Bacteria > Bacilli > Brevibacillus)
The steps and any description are KEGG's general ones. This genome's genes are matched to them by orthology.
Only part of this genome's gene assignments is listed here.
Class: Metabolism > Carbohydrate metabolism

The citrate cycle (TCA cycle, Krebs cycle) is an important aerobic pathway for the final steps of the oxidation of carbohydrates and fatty acids. The cycle starts with acetyl-CoA, the activated form of acetate, derived from glycolysis and pyruvate oxidation for carbohydrates and from beta oxidation of fatty acids. The two-carbon acetyl group in acetyl-CoA is transferred to the four-carbon compound of oxaloacetate to form the six-carbon compound of citrate. In a series of reactions two carbons in citrate are oxidized to CO2 and the reaction pathway supplies NADH for use in the oxidative phosphorylation and other metabolic processes. The pathway also supplies important precursor metabolites including 2-oxoglutarate. At the end of the cycle the remaining four-carbon part is transformed back to oxaloacetate. According to the genome sequence data, many organisms seem to lack genes for the full cycle, but contain genes for specific segments.

Citrate cycle, second carbon oxidation, 2-oxoglutarate => oxaloacetate (module M00011, complete in this genome)
1. 2-Oxoglutarate + Enzyme N6-(lipoyl)lysine => [Dihydrolipoyllysine-residue succinyltransferase] S-succinyldihydrolipoyllysine. Reaction R00621 then R03316 or R01700.
2. [Dihydrolipoyllysine-residue succinyltransferase] S-succinyldihydrolipoyllysine <=> Succinyl-CoA + Enzyme N6-(dihydrolipoyl)lysine. Reaction R02570.
3. Enzyme N6-(dihydrolipoyl)lysine <=> Enzyme N6-(lipoyl)lysine. Enzyme N6-(dihydrolipoyl)lysine + NAD+ <=> Enzyme N6-(lipoyl)lysine + NADH + H+ (R07618, EC 1.8.1.4). Catalysed by dihydrolipoyl dehydrogenase: lpdA (BSPP4475_03195), lpdA (BSPP4475_09555), lpdA (BSPP4475_11530).
  Alternative to steps 1-2: 2-Oxoglutarate <=> Succinyl-CoA. 2 Reduced ferredoxin + Succinyl-CoA + CO2 + 2 H+ <=> 2 Oxidized ferredoxin + 2-Oxoglutarate + CoA (R01197, EC 1.2.7.11, 1.2.7.3). Catalysed by 2-oxoglutarate/2-oxoacid ferredoxin oxidoreductase subunit alpha: BSPP4475_09350; 2-oxoglutarate/2-oxoacid ferredoxin oxidoreductase subunit beta: porB (BSPP4475_09355).
4. Succinyl-CoA <=> Succinate. ATP + Succinate + CoA <=> ADP + Orthophosphate + Succinyl-CoA (R00405, EC 6.2.1.5). Catalysed by succinyl-CoA synthetase alpha subunit: sucD (BSPP4475_08830), BSPP4475_15595; succinyl-CoA synthetase beta subunit: sucC (BSPP4475_08825), BSPP4475_15600. Alternatively: Succinyl-CoA + Acetate <=> Acetyl-CoA + Succinate (R10343, EC 2.8.3.18). Catalysed by succinyl-CoA:acetate CoA-transferase: BSPP4475_19165.
5. Succinate <=> Fumarate. Quinone + Succinate <=> Hydroquinone + Fumarate (R02164, EC 1.3.5.1). Catalysed by succinate dehydrogenase flavoprotein subunit: sdhA (BSPP4475_14535), sdhA (BSPP4475_15580); succinate dehydrogenase iron-sulfur subunit: sdhB (BSPP4475_14530), sdhB (BSPP4475_15575).
6. Fumarate <=> (S)-Malate. (S)-Malate <=> Fumarate + H2O (R01082, EC 4.2.1.2). Catalysed by fumarate hydratase, class I: BSPP4475_12500; fumarate hydratase subunit alpha: BSPP4475_15570; fumarate hydratase subunit beta: BSPP4475_15565; fumarate hydratase, class II: fumC (BSPP4475_00485).
7. (S)-Malate => Oxaloacetate. (S)-Malate + NAD+ <=> Oxaloacetate + NADH + H+ (R00342, EC 1.1.1.37). Catalysed by malate dehydrogenase: mdh (BSPP4475_15120). Alternatively: (S)-Malate + Quinone <=> Oxaloacetate + Hydroquinone (R00361, EC 1.1.5.4). Catalysed by malate dehydrogenase (quinone): BSPP4475_00325.

Citrate cycle, first carbon oxidation, oxaloacetate => 2-oxoglutarate (module M00010, complete in this genome)
1. Oxaloacetate + Acetyl-CoA <=> Citrate. Citrate + CoA <=> Acetyl-CoA + H2O + Oxaloacetate (R00351, EC 2.3.3.1, 2.3.3.5). Catalysed by citrate synthase: citZ (BSPP4475_15130), BSPP4475_18850.
2. Citrate <=> Isocitrate. Citrate <=> cis-Aconitate + H2O (R01325, EC 4.2.1.3). Catalysed by aconitate hydratase: acnA (BSPP4475_05025). Then: Isocitrate <=> cis-Aconitate + H2O (R01900, EC 4.2.1.3). Catalysed by aconitate hydratase: acnA. Alternatively: Citrate <=> Isocitrate (R01324, EC 4.2.1.3). Catalysed by aconitate hydratase: acnA.
3. Isocitrate => 2-Oxoglutarate. Isocitrate + NADP+ <=> Oxalosuccinate + NADPH + H+ (R01899, EC 1.1.1.42). Catalysed by isocitrate dehydrogenase: icd (BSPP4475_15125). Then: Oxalosuccinate <=> 2-Oxoglutarate + CO2 (R00268, EC 1.1.1.42). Catalysed by isocitrate dehydrogenase: icd. Alternatively: Isocitrate + NADP+ <=> 2-Oxoglutarate + CO2 + NADPH + H+ (R00267, EC 1.1.1.42). Catalysed by isocitrate dehydrogenase: icd.

Pyruvate oxidation, pyruvate => acetyl-CoA (module M00307, complete in this genome)
1. Pyruvate + Thiamin diphosphate => 2-(alpha-Hydroxyethyl)thiamine diphosphate. Pyruvate + Thiamin diphosphate <=> 2-(alpha-Hydroxyethyl)thiamine diphosphate + CO2 (R00014, EC 1.2.4.1). Catalysed by pyruvate dehydrogenase E1 component subunit alpha: pdhA (BSPP4475_09540); pyruvate dehydrogenase E1 component subunit beta: acoB (BSPP4475_09545).
2. 2-(alpha-Hydroxyethyl)thiamine diphosphate + Enzyme N6-(lipoyl)lysine <=> [Dihydrolipoyllysine-residue acetyltransferase] S-acetyldihydrolipoyllysine + Thiamin diphosphate (R03270, EC 1.2.4.1). Catalysed by pyruvate dehydrogenase E1 component subunit alpha: pdhA; pyruvate dehydrogenase E1 component subunit beta: acoB.
3. [Dihydrolipoyllysine-residue acetyltransferase] S-acetyldihydrolipoyllysine <=> Acetyl-CoA + Enzyme N6-(dihydrolipoyl)lysine. Acetyl-CoA + Enzyme N6-(dihydrolipoyl)lysine <=> CoA + [Dihydrolipoyllysine-residue acetyltransferase] S-acetyldihydrolipoyllysine (R02569, EC 2.3.1.12). Catalysed by pyruvate dehydrogenase E2 component (dihydrolipoyllysine-residue acetyltransferase): BSPP4475_03190, BSPP4475_09550.
  Alternative to steps 1-3: Pyruvate => Acetyl-CoA. Pyruvate + CoA + NAD+ <=> Acetyl-CoA + CO2 + NADH + H+ (R00209, EC 1.2.1.104). Catalysed by pyruvate dehydrogenase E1 component subunit alpha: pdhA; pyruvate dehydrogenase E1 component subunit beta: acoB; dihydrolipoyl dehydrogenase: lpdA; pyruvate dehydrogenase E2 component (dihydrolipoyllysine-residue acetyltransferase): BSPP4475_03190, BSPP4475_09550. Alternatively: 2 Reduced ferredoxin + Acetyl-CoA + CO2 + 2 H+ <=> 2 Oxidized ferredoxin + Pyruvate + CoA (R01196, EC 1.2.7.11). Catalysed by 2-oxoglutarate/2-oxoacid ferredoxin oxidoreductase subunit alpha: BSPP4475_09350; 2-oxoglutarate/2-oxoacid ferredoxin oxidoreductase subunit beta: porB.
4. Enzyme N6-(dihydrolipoyl)lysine <=> Enzyme N6-(lipoyl)lysine. Reaction R07618 (lpdA), as in step 3 of module M00011.

Further reactions
  Oxaloacetate => Phosphoenolpyruvate. ATP + Oxaloacetate <=> ADP + Phosphoenolpyruvate + CO2 (R00341, EC 4.1.1.49). Catalysed by phosphoenolpyruvate carboxykinase (ATP): pckA (BSPP4475_03490).
  Pyruvate => Oxaloacetate. ATP + Pyruvate + HCO3- <=> ADP + Orthophosphate + Oxaloacetate (R00344, EC 6.4.1.1). Catalysed by pyruvate carboxylase: pyc (BSPP4475_05565).

Modules complete in this genome
  Citrate cycle, first carbon oxidation, oxaloacetate => 2-oxoglutarate (M00010)
  Citrate cycle, second carbon oxidation, 2-oxoglutarate => oxaloacetate (M00011)
  Gluconeogenesis, oxaloacetate => fructose-6P (M00003)
  Pyruvate oxidation, pyruvate => acetyl-CoA (M00307)
